LPS lipid A biosynthesis in Psychroflexus aurantiacus

Class: Bacterial outer membrane biogenesis. Proteins placed by automatic annotation (unreviewed entries).

Member: UDP-3-O-(3-hydroxymyristoyl)glucosamine N-acyltransferase (EC 2.3.1.191). Genes: lpxD (G3567_08865, A0A6B3R1W7)
  a UDP-3-O-[(3R)-3-hydroxyacyl]-alpha-D-glucosamine + a (3R)-hydroxyacyl-[ACP] = a UDP-2-N,3-O-bis[(3R)-3-hydroxyacyl]-alpha-D-glucosamine + holo-[ACP] + H(+) [RHEA:53836]
